CTP biosynthesis via salvage pathway in Kaistella flava (ex Peng et al. 2021)

Class: Pyrimidine metabolism. Proteins placed by automatic annotation (unreviewed entries).

Sub-pathway: CTP from cytidine
Step 1 of 3: uridine/cytidine kinase (EC 2.7.1.48). Genes: Q73A0000_04570 (A0A7M2Y7A1)
  uridine + ATP = UMP + ADP + H(+) [RHEA:16825]
  cytidine + ATP = CMP + ADP + H(+) [RHEA:24674]
